ecModel_batch (Yeast-Species-GEMs, ec_Saccharomyces_cerevisiae_GEM): Exchange and demand reactions
Organism: Saccharomyces cerevisiae S288C
495 reactions.

Boundary reactions, extracellular, leaves the system: (1->3)-beta-D-glucan; (R)-carnitine; (R)-lactate; (R)-mevalonate; (R)-pantothenate; (R,R)-2,3-butanediol; (S)-3-methyl-2-oxopentanoate; (S)-lactate; (S)-malate; 1-(sn-glycero-3-phospho)-1D-myo-inositol; 1-acylglycerophosphocholine; 2'-deoxyadenosine; 2'-deoxyguanosine; 2'-deoxyinosine; 2'-deoxyuridine; 2-isopropylmalate; 2-methylbutanal; 2-methylbutanol; 2-methylbutyl acetate; 2-oxoglutarate; 2-phenylethanol; 3-methylbutanal; 4-aminobenzoate; 5-aminolevulinate; 5-formyltetrahydrofolic acid; 7,8-diaminononanoate; 8-amino-7-oxononanoate; 9H-xanthine; acetaldehyde; acetate; adenine; adenosine 3',5'-bismonophosphate; adenosine; allantoate; allantoin; trehalose; alpha-D-glucosamine 6-phosphate; ammonium; biotin; carbon dioxide; choline; citrate; cytidine; cytosine; D-arabinose; D-fructose; D-galactose; D-galacturonate; D-glucitol; D-mannose; D-ribose; D-xylose; decanoate; deoxycytidine; dTTP; episterol; ergosterol; ethanol; ethanolamine; ethyl acetate; fecosterol; FMN; folate; formate; fumarate; gamma-aminobutyrate; glutathione disulfide; glutathione; glycerol; L-glycine; glycolaldehyde; glyoxylate; guanine; guanosine; H+; hexadecanal; hypoxanthine; indol-3-ylacetaldehyde; inosine; iron(2+); isoamyl acetate; isoamylol; isobutanol; isobutyl acetate; isobutyraldehyde; L-alanine; L-arabinitol; L-arabinose; L-arginine; L-asparagine; L-aspartate; L-cysteine; L-glucitol; L-glutamate; L-glutamine; L-histidine; L-homoserine; L-isoleucine; L-leucine; L-lysine; L-methionine; L-phenylalanine; L-proline; L-serine; L-sorbose; L-threonine; L-tryptophan; L-tyrosine; L-valine; lanosterol; laurate; maltose; myo-inositol; N,N'-diformyldityrosine; nicotinate; NMN; octanoate; ornithine; oxaloacetate; palmitate; palmitoleate; pectin; phenethyl acetate; phenylacetaldehyde; phosphate; potassium; putrescine; pyridoxine; pyruvate; riboflavin; S-adenosyl-L-methionine; S-methyl-L-methionine; sn-glycero-3-phosphocholine; sodium; spermidine; spermine; stearate; succinate; sucrose; sulphate; sulphite; taurine; TDP; thiamine; TMP; thymidine; tryptophol; uracil; urea; uridine.
Boundary reactions, extracellular, leaves the system: H2O; xanthosine; xylitol; zymosterol; 14-demethyllanosterol; ergosta-5,7,22,24(28)-tetraen-3beta-ol; butyrate; hexanoate; oleate; myristate; raffinose; melibiose; cysteamine; methanol; Ala-Gly; 3-oxalomalate(3-); 6-O-alpha-D-glucopyranosyl-D-fructofuranose; 5-dehydro-D-gluconate; D-tagatose; turanose; D-glucose 6-phosphate; alpha-maltotriose; D-glucose 1-phosphate; methyl alpha-D-glucopyranoside; D-Glucosamine; glycerone; Ala-Gln; Ala-Leu; Gly-Gln; Ala-His; Gly-Asn; Ala-Glu; Gly-Met; Ala-Asp; Gly-Glu; Ala-Thr; Met-Ala; L-citrulline; 2-aminobutanoate; choline phosphate; glycerol 1-phosphate; 2-phospho-D-glyceric acid; GMP; 3-phospho-serine; O-phosphonatooxy-D-serine(2-); diphosphate; triphosphate; phosphoenolpyruvate; N(omega)-phospho-L-arginine; carbamoyl phosphate; O-phosphoethanolamine; cysteamine S-phosphate; guanosine 2'-monophosphate; glycerol 2-phosphate(2-); 3'-GMP; 2-phosphoglycolate; 6-phospho-D-gluconate; D-mannose 6-phosphate; 2',3'-cyclic GMP; O(4)-phospho-L-tyrosine; O-phospho-L-threonine; 3-phosphonato-D-glycerate(3-); adenosine 2'-phosphate; 3'-AMP; 2',3'-cyclic AMP; D-mannose 1-phosphate; AMP; N(alpha)-acetyl-L-methionine; L-Methionine S-oxide; 3-sulfino-L-alanine; N-acetyl-L-cysteine; L-cysteate; 2-hydroxyethane-1-sulfonate; acetoacetate; N-acetyl-L-glutamate; UMP; CMP; thymidine 5'-monophosphate; thymidine 3'-monophosphate; cytidine 2'-phosphate; uridine 2'-phosphate; 3'-UMP; 2',3'-cyclic CMP; 2',3'-cyclic UMP; chloride; Cu2(+); Mn(2+); Zn(2+); Mg(2+); Ca(2+).
Boundary reactions, extracellular, closed by default: bicarbonate; D-glucose; oxygen; (1->3)-beta-D-glucan; (R)-carnitine; (R)-lactate; (R)-mevalonate; (R)-pantothenate; (R,R)-2,3-butanediol; (S)-3-methyl-2-oxopentanoate; (S)-lactate; (S)-malate; 1-(sn-glycero-3-phospho)-1D-myo-inositol; 1-acylglycerophosphocholine; 2'-deoxyadenosine; 2'-deoxyguanosine; 2'-deoxyinosine; 2'-deoxyuridine; 2-isopropylmalate; 2-methylbutanal; 2-methylbutanol; 2-methylbutyl acetate; 2-oxoglutarate; 2-phenylethanol; 3-methylbutanal; 4-aminobenzoate; 5-aminolevulinate; 5-formyltetrahydrofolic acid; 7,8-diaminononanoate; 8-amino-7-oxononanoate; 9H-xanthine; acetaldehyde; acetate; adenine; adenosine 3',5'-bismonophosphate; adenosine; allantoate; allantoin; trehalose; alpha-D-glucosamine 6-phosphate; bicarbonate; biotin; carbon dioxide; choline; citrate; cytidine; cytosine; D-arabinose; D-fructose; D-galactose; D-galacturonate; D-glucitol; D-mannose; D-ribose; D-xylose; decanoate; deoxycytidine; dTTP; episterol; ergosterol; ethanol; ethanolamine; ethyl acetate; fecosterol; FMN; folate; formate; fumarate; gamma-aminobutyrate; glutathione disulfide; glutathione; glycerol; L-glycine; glycolaldehyde; glyoxylate; guanine; guanosine; hexadecanal; hypoxanthine; indol-3-ylacetaldehyde; inosine; isoamyl acetate; isoamylol; isobutanol; isobutyl acetate; isobutyraldehyde; L-alanine; L-arabinitol; L-arabinose; L-arginine; L-asparagine; L-aspartate; L-cysteine; L-glucitol; L-glutamate; L-glutamine; L-histidine; L-homoserine; L-isoleucine; L-leucine; L-lysine; L-methionine; L-phenylalanine; L-proline; L-serine; L-sorbose; L-threonine; L-tryptophan; L-tyrosine; L-valine; lanosterol; laurate; maltose; myo-inositol; N,N'-diformyldityrosine; nicotinate; NMN; octanoate; ornithine; oxaloacetate; palmitate; palmitoleate; pectin; phenethyl acetate; phenylacetaldehyde; putrescine; pyridoxine; pyruvate; riboflavin; S-adenosyl-L-methionine; S-methyl-L-methionine; sn-glycero-3-phosphocholine; spermidine; spermine; stearate; succinate; sucrose; sulphite; taurine; TDP; thiamine; TMP; thymidine; tryptophol; uracil; urea; uridine; xanthosine; xylitol; zymosterol.
Boundary reactions, extracellular, closed by default: 14-demethyllanosterol; ergosta-5,7,22,24(28)-tetraen-3beta-ol; butyrate; hexanoate; oleate; myristate; raffinose; melibiose; cysteamine; methanol; Ala-Gly; 3-oxalomalate(3-); 6-O-alpha-D-glucopyranosyl-D-fructofuranose; 5-dehydro-D-gluconate; D-tagatose; turanose; D-glucose 6-phosphate; alpha-maltotriose; D-glucose 1-phosphate; methyl alpha-D-glucopyranoside; D-Glucosamine; glycerone; Ala-Gln; Ala-Leu; Gly-Gln; Ala-His; Gly-Asn; Ala-Glu; Gly-Met; Ala-Asp; Gly-Glu; Ala-Thr; Met-Ala; L-citrulline; 2-aminobutanoate; choline phosphate; glycerol 1-phosphate; 2-phospho-D-glyceric acid; GMP; 3-phospho-serine; O-phosphonatooxy-D-serine(2-); diphosphate; triphosphate; phosphoenolpyruvate; N(omega)-phospho-L-arginine; carbamoyl phosphate; O-phosphoethanolamine; cysteamine S-phosphate; guanosine 2'-monophosphate; glycerol 2-phosphate(2-); 3'-GMP; 2-phosphoglycolate; 6-phospho-D-gluconate; D-mannose 6-phosphate; 2',3'-cyclic GMP; O(4)-phospho-L-tyrosine; O-phospho-L-threonine; 3-phosphonato-D-glycerate(3-); adenosine 2'-phosphate; 3'-AMP; 2',3'-cyclic AMP; D-mannose 1-phosphate; AMP; N(alpha)-acetyl-L-methionine; L-Methionine S-oxide; 3-sulfino-L-alanine; N-acetyl-L-cysteine; L-cysteate; 2-hydroxyethane-1-sulfonate; acetoacetate; N-acetyl-L-glutamate; UMP; CMP; thymidine 5'-monophosphate; thymidine 3'-monophosphate; cytidine 2'-phosphate; uridine 2'-phosphate; 3'-UMP; 2',3'-cyclic CMP; 2',3'-cyclic UMP.
Boundary reactions, cytoplasm, leaves the system: biomass.
Boundary reactions, cytoplasm, closed by default: lipid backbone; lipid chain; biomass; lipid backbone; lipid chain; cofactor.
Boundary reactions, cytoplasm, enters the system: cofactor; prot_pool.
Boundary reactions, extracellular, enters the system: ammonium; D-glucose; H+; iron(2+); oxygen; phosphate; potassium; sodium; sulphate; H2O; chloride; Cu2(+); Mn(2+); Zn(2+); Mg(2+); Ca(2+).